Organism: Bubo bubo. Proteins placed by automatic annotation (unreviewed entries).

Sub-pathway: N-acetylputrescine from putrescine
Step 1 of 1: diamine N-acetyltransferase (EC 2.3.1.57). Genes: ENSBOBG00000009697.1 (A0A8C0FA98)
  an alkane-alpha,omega-diamine + acetyl-CoA = an N-acetylalkane-alpha,omega-diamine + CoA + H(+) [RHEA:11116]
  spermidine + acetyl-CoA = N(1)-acetylspermidine + CoA + H(+) [RHEA:28150]
  spermine + acetyl-CoA = N(1)-acetylspermine + CoA + H(+) [RHEA:33099]
Step 1 of 1: diamine N-acetyltransferase (EC 2.3.1.57). Genes: ENSBOBG00000009697.1 (A0A8C0F8U3)
  an alkane-alpha,omega-diamine + acetyl-CoA = an N-acetylalkane-alpha,omega-diamine + CoA + H(+) [RHEA:11116]
  spermine + acetyl-CoA = N(1)-acetylspermine + CoA + H(+) [RHEA:33099]
  spermidine + acetyl-CoA = N(1)-acetylspermidine + CoA + H(+) [RHEA:28150]

Pathway: putrescine degradation (amine and polyamine degradation) in Bubo bubo.
